# Photosynthesis > photorespiration > serine hydroxymethyltransferase (SHM)

Organism: Sequoiadendron giganteum
Source: MapMan bin assignment (PLAZA 5.0)

Genes assigned to this bin (6):
SEGI_00104 SEGI_00236 SEGI_12710 SEGI_27254 SEGI_29347 SEGI_30444

Identifier: 1.3.5
Parent bin: Photosynthesis > photorespiration
